# RNA biosynthesis > RNA polymerase II-dependent transcription > transcription termination > R-loop removal > ribonuclease (RNH1)

Organism: Ananas comosus
Source: MapMan bin assignment (PLAZA 5.0)

Genes assigned to this bin (3):
- LOC109712289 (uncharacterized LOC109712289)
- Aco010593
- Aco014632

Identifier: 15.3.6.2.2
Parent bin: RNA biosynthesis > RNA polymerase II-dependent transcription > transcription termination > R-loop removal
